Carbohydrate-active enzymes of one genome, by CAZy family (locus or protein name [GenBank protein]).
Glycoside Hydrolases (GH) in 39 proteins; GlycosylTransferases (GT) in 23 proteins; Polysaccharide Lyases (PL) in 1 proteins; Carbohydrate Esterases (CE) in 3 proteins; Carbohydrate-Binding Modules (CBM) in 6 proteins

GH1
  NCTC12421_00118 (Bgla_2) [SQE53874.1]
  NCTC12421_00046 (Bgla_1) [SQE53804.1]
  NCTC12421_02249 (Bgla_5) (fragment) [SQE57032.1]
  NCTC12421_00224 (Lacg_1) [SQE53950.1]
  NCTC12421_00892 (Arb_2) (fragment) [SQE54650.1]
  NCTC12421_02500 (Lacg_2) [SQE57467.1]
  NCTC12421_01938 (GmuD) [SQE56501.1]
  NCTC12421_00200 (Bgla_3) [SQE53927.1]
  NCTC12421_00050 (Arb_1) [SQE53808.1]
  NCTC12421_01931 (BglH) [SQE56488.1]
  NCTC12421_00591 (Bglh3) [SQE54304.1]
  NCTC12421_02248 (Bgla_4) (fragment) [SQE57030.1]
GH2
  NCTC12421_02328 (UidA) [SQE57181.1]
GH3
  NCTC12421_02322 (Nag3) [SQE57169.1]
GH13
  NCTC12421_02318 (Mall_2) [SQE57162.1]
  NCTC12421_01718 (DexB) [SQE56055.1]
  NCTC12421_00665 [SQE54376.1]
  NCTC12421_01717 (Mall_1) [SQE56053.1]
  NCTC12421_01352 (ApU) [SQE55393.1]
GH20
  NCTC12421_01939 (StrH) [SQE56503.1]
GH23
  NCTC12421_01568 [SQE55746.1]
GH25
  NCTC12421_01507 [SQE55625.1]
GH32
  NCTC12421_01196 (ScrB) [SQE55112.1]
  NCTC12421_01730 (SacA) [SQE56078.1]
GH35
  NCTC12421_00397 (Bgal2) [SQE54116.1]
GH36
  NCTC12421_00664 (RafA) [SQE54375.1]
GH38
  NCTC12421_01940 (MngB) [SQE56505.1]
GH65
  NCTC12421_02099 (KojP) [SQE56785.1]
  NCTC12421_02235 (TrepP) [SQE57007.1]
GH73
  NCTC12421_01125 (LytG) [SQE54991.1]
GH73+CBM50+CBM50+CBM50+CBM50+CBM50+CBM50+CBM50+CBM50
  NCTC12421_00209 [SQE53936.1]
GH88
  NCTC12421_00390 (UgL) [SQE54109.1]
GH92
  NCTC12421_01943 [SQE56510.1]
GH125
  NCTC12421_01941 [SQE56507.1]
GH154
  NCTC12421_00395 [SQE54114.1]
GH170
  NCTC12421_00045 [SQE53803.1]
GT2
  NCTC12421_02472 (BcsA) [SQE57436.1]
  NCTC12421_01512 (HyaD) [SQE55635.1]
  NCTC12421_01514 (WbbL) [SQE55639.1]
  NCTC12421_02250 (Kfoc_3) [SQE57033.1]
  NCTC12421_01506 [SQE55623.1]
  NCTC12421_01513 [SQE55637.1]
  NCTC12421_01458 (YfdH) [SQE55521.1]
  NCTC12421_01503 (Kfoc_2) [SQE55617.1]
GT2+GT2
  NCTC12421_01502 (Kfoc_1) [SQE55615.1]
GT4
  NCTC12421_00573 (TagE) [SQE54286.1]
  NCTC12421_01432 (Pimb_2) [SQE55480.1]
  NCTC12421_00571 (Pimb_1) [SQE54284.1]
  NCTC12421_00572 (MshA) [SQE54285.1]
  NCTC12421_00596 (MfpsA) [SQE54309.1]
GT5
  NCTC12421_01354 (GlgA) [SQE55397.1]
GT8
  NCTC12421_01377 (GspA) [SQE55426.1]
GT28
  NCTC12421_01747 (MurG) [SQE56108.1]
GT35
  NCTC12421_01353 (MalP) [SQE55395.1]
GT51
  NCTC12421_00879 (Pona_1) [SQE54627.1]
  NCTC12421_01212 (Pona_2) [SQE55143.1]
  NCTC12421_02134 (Pona_3) [SQE56843.1]
GT119
  NCTC12421_01153 (FtsW) [SQE55039.1]
  NCTC12421_00309 (RodA) [SQE54029.1]
CE4
  NCTC12421_02451 (PdaA) [SQE57394.1]
CE9
  NCTC12421_01121 (Naga_1) (fragment) [SQE54984.1]
  NCTC12421_01122 (Naga_2) (fragment) [SQE54986.1]
CBM34+GH13
  NCTC12421_01719 (BbmA) [SQE56057.1]
CBM40+GH33
  NCTC12421_02418 (NanB) [SQE57351.1]
CBM48+GH13
  NCTC12421_01357 (GlgB) [SQE55402.1]
CBM50
  NCTC12421_01326 (Yoch_2) [SQE55347.1]
CBM70+PL8
  NCTC12421_00019 [SQE53777.1]

This is Enterococcus cecorum NCTC12421.